Organism: Utricularia gibba
Source: MapMan bin assignment (PLAZA 5.0)

Genes assigned to this bin (2):
- unitig_578.g15888
- unitig_8.g4441

MapMan bin: Protein translocation > mitochondrion > inner mitochondrion membrane TIM22 insertion system > component Tim10
Identifier: 23.2.4.4
Parent bin: Protein translocation > mitochondrion > inner mitochondrion membrane TIM22 insertion system
